O-Antigen nucleotide sugar biosynthesis - Bacillus aerophilus
KEGG pathway baer00541
Organism: Bacillus aerophilus (Prokaryotes > Bacteria > Bacilli > Bacillus)
Projected from a reference pathway through KEGG orthologs, so not all of it need apply to this organism.
Class: Metabolism > Glycan biosynthesis and metabolism

The O-antigen is a repetitive glycan polymer with a repeat unit of two to six sugar residues, and comprises the outermost and immunogenic domain of the lipopolysaccharide (map00540). Most of the sugar residues are derived from nucleotide sugars and the genes for their biosynthesis seem to be well conserved among Gram-negative bacterial species. They include UDP-sugars synthesized from Glc-1P via UDP-Glc or from GlcNAc-1P via UDP-GlcNAc, GDP-sugars synthesized from Fru-6P via GDP-Man, and dTDP-sugars and CDP-sugars synthesized from Glc-1P via dTDP-Glc and CDP-Glc, respectively. CMP-sugars are also synthesized from UDP-GlcNAc. The O-antigen nucleotide sugar biosynthesis genes often form gene clusters with glycosyltransferase genes and other processing genes such as for translocation and polymerization.

## dTDP-L-Rha biosynthesis, Glc-1P => dTDP-L-Rha (module M00793, complete in this genome)
1) D-Glucose 1-phosphate => dTDP-glucose. dTTP + D-Glucose 1-phosphate <=> Diphosphate + dTDP-glucose (R02328, EC 2.7.7.24). Catalysed by glucose-1-phosphate thymidylyltransferase: BAE_06010.
2) dTDP-glucose => dTDP-4-oxo-6-deoxy-D-glucose. dTDP-glucose <=> dTDP-4-oxo-6-deoxy-D-glucose + H2O (R06513, EC 4.2.1.46). Catalysed by dTDP-glucose 4,6-dehydratase: rfbB (BAE_06005).
3) dTDP-4-oxo-6-deoxy-D-glucose <=> dTDP-4-dehydro-beta-L-rhamnose (R06514, EC 5.1.3.13). Catalysed by dTDP-4-dehydrorhamnose 3,5-epimerase: BAE_05995.
4) dTDP-4-dehydro-beta-L-rhamnose => dTDP-L-rhamnose. dTDP-L-rhamnose + NADP+ <=> dTDP-4-dehydro-beta-L-rhamnose + NADPH + H+ (R02777, EC 1.1.1.133). Catalysed by dTDP-4-dehydrorhamnose reductase: rfbD (BAE_06000).

## Further reactions
UDP-glucose => UDP-glucuronate. UDP-glucose + H2O + 2 NAD+ <=> UDP-glucuronate + 2 NADH + 2 H+ (R00286, EC 1.1.1.22). Catalysed by UDPglucose 6-dehydrogenase: BAE_04995, BAE_05305.
D-Glucose 1-phosphate <=> CDP-glucose. CTP + D-Glucose 1-phosphate <=> Diphosphate + CDP-glucose (R00956, EC 2.7.7.33). Catalysed by glucose-1-phosphate cytidylyltransferase: rfbF (BAE_11115).
UDP-N-acetyl-alpha-D-glucosamine <=> UDP-N-acetyl-D-mannosamine (R00420, EC 5.1.3.14). Catalysed by UDP-N-acetylglucosamine 2-epimerase (non-hydrolysing): BAE_05045.
D-Glucose 1-phosphate <=> UDP-glucose. UTP + D-Glucose 1-phosphate <=> Diphosphate + UDP-glucose (R00289, EC 2.7.7.9). Catalysed by UTP--glucose-1-phosphate uridylyltransferase: galU (BAE_05050), galU (BAE_16870).
N-Acetyl-alpha-D-glucosamine 1-phosphate => UDP-N-acetyl-alpha-D-glucosamine. UTP + N-Acetyl-alpha-D-glucosamine 1-phosphate <=> Diphosphate + UDP-N-acetyl-alpha-D-glucosamine (R00416, EC 2.7.7.23). Catalysed by bifunctional UDP-N-acetylglucosamine pyrophosphorylase / glucosamine-1-phosphate N-acetyltransferase: glmU (BAE_07855).

## Compounds on the reference map, across all species
UDP-glucose; UDP-N-acetyl-alpha-D-glucosamine; UDP-alpha-D-galactose; D-Fructose 6-phosphate; GDP-mannose; D-Glucose 1-phosphate; CMP-N-acetylneuraminate; UDP-glucuronate; UDP-N-acetyl-D-galactosamine; N-Acetylneuraminate; D-Mannose 6-phosphate; GDP-L-fucose; CDP-glucose; UDP-D-galacturonate; D-Mannose 1-phosphate; N-Acetyl-D-mannosamine; dTDP-4-dehydro-beta-L-rhamnose; dTDP-glucose; UDP-N-acetyl-D-mannosamine; CDP-4-dehydro-6-deoxy-D-glucose; GDP-4-dehydro-6-deoxy-D-mannose; CDP-abequose; UDP-L-iduronate; GDP-6-deoxy-D-talose; GDP-6-deoxy-D-mannose; dTDP-6-deoxy-beta-L-talose; dTDP-L-rhamnose; CDP-3,6-dideoxy-D-glucose; CDP-3,6-dideoxy-D-mannose; UDP-alpha-D-galactofuranose; dTDP-4-amino-4,6-dideoxy-D-glucose; CDP-4-dehydro-3,6-dideoxy-D-glucose; dTDP-4-amino-4,6-dideoxy-D-galactose; N-Acetyl-alpha-D-glucosamine 1-phosphate; UDP-N-acetyl-2-amino-2-deoxy-D-glucuronate; UDP-2-acetamido-4-dehydro-2,6-dideoxyglucose; UDP-2-acetamido-4-amino-2,4,6-trideoxy-alpha-D-glucose; dTDP-4-acetamido-4,6-dideoxy-D-glucose; UDP-N-acetyl-D-mannosaminouronate; dTDP-D-fucose; dTDP-4-oxo-6-deoxy-D-glucose; dTDP-3-oxo-6-deoxy-D-glucose; dTDP-3-amino-3,6-dideoxy-D-glucose; UDP-N-acetyl-D-galactosaminuronic acid; CDP-4-dehydro-3,6-dideoxy-D-glucose epimer; CDP-ascarylose; UDP-2,3-diacetamido-2,3-dideoxy-alpha-D-glucuronate; UDP-2,3-diacetamido-2,3-dideoxy-alpha-D-mannuronate; UDP-2-acetamido-2,6-dideoxy-beta-L-arabino-hexos-4-ulose; dTDP-3-amino-3,6-dideoxy-alpha-D-galactopyranose; dTDP-3-dehydro-6-deoxy-alpha-D-galactopyranose; UDP-4-amino-4,6-dideoxy-N-acetyl-beta-L-altrosamine; UDP-2,4-bis(acetamido)-2,4,6-trideoxy-beta-L-altropyranose; 2,4-Bis(acetamido)-2,4,6-trideoxy-beta-L-altropyranose; Pseudaminic acid; CMP-pseudaminic acid; dTDP-3-acetamido-3,6-dideoxy-alpha-D-galactopyranose; UDP-2-acetamido-3-amino-2,3-dideoxy-alpha-D-glucuronate; UDP-2-acetamido-2-deoxy-alpha-D-ribo-hex-3-uluronate; dTDP-4-acetamido-4,6-dideoxy-alpha-D-galactose; GDP-4-dehydro-3,6-dideoxy-alpha-D-mannose; GDP-beta-L-colitose; GDP-4-amino-4,6-dideoxy-alpha-D-mannose; GDP-4-acetamido-4,6-dideoxy-alpha-D-mannose; dTDP-alpha-D-fucofuranose; UDP-2-acetamido-2,6-dideoxy-beta-L-talose; UDP-2-acetamido-2,6-dideoxy-beta-L-lyxo-4-hexulose; UDP-N-acetyl-beta-L-fucosamine; UDP-2-acetamido-2-deoxy-alpha-D-galacturonamide; UDP-2,3-dideoxy-2-acetamido-3-acetamidino-alpha-D-mannuronic acid; UDP-2-acetamido-4-(D-alanylamino)-2,4,6-trideoxy-alpha-D-glucopyranose; UDP-2-acetamido-4-(D-alanylamino)-2,4,6-trideoxy-alpha-D-mannopyranose; 2-Acetamido-4-(D-alanylamino)-2,4,6-trideoxy-D-mannopyranose; 5-N-Acetyl-7-N-(D-alanyl)-legionaminic acid; CMP-5-N-acetyl-7-N-(D-alanyl)-legionaminic acid; UDP-2,4-diacetamido-2,4,6-trideoxy-beta-L-idose; UDP-2,4-diacetamido-2,4,6-trideoxy-beta-L-gulose; 2,4-Diacetamido-2,4,6-trideoxy-beta-L-gulose; 5,7-Diacetamido-3,5,7,9-tetradeoxy-L-glycero-D-galacto-non-2-ulosonic acid; CMP-5,7-diacetamido-3,5,7,9-tetradeoxy-L-glycero-D-galacto-non-2-ulosonic acid; dTDP-3-acetamido-3,6-dideoxy-alpha-D-glucose; UDP-2-acetamido-2,6-dideoxy-beta-L-mannose; UDP-2-acetamido-2,6-dideoxy-beta-L-glucose; UDP-2-acetamido-2,6-dideoxy-alpha-D-galactose; UDP-2-acetamido-2,6-dideoxy-alpha-D-glucose; UDP-2,6-dideoxy-2-acetamidino-beta-L-galactose; UDP-4-amino-4,6-dideoxy-N-acetyl-beta-L-idosamine; GDP-N-formyl-alpha-D-perosamine; UDP-2-acetamido-4-amino-2,4,6-trideoxy-D-galactose; UDP-2-acetamido-2-deoxy-L-altruronic acid

## Modules complete in this genome
dTDP-L-Rha biosynthesis, Glc-1P => dTDP-L-Rha (M00793)

## Related pathways
Amino sugar and nucleotide sugar metabolism
